One subsystem of 2834112.3 (emmamglass/ProbioticsAndWomensHealth), a genome-scale metabolic model of Bacteroides propionicigenes: 3 reactions and 4 genes.
The model file names no subsystems; reactions are grouped by the subsystem or pathway that their identifiers have in BiGG, VMH, KEGG or MetaCyc, so a group may be only a fragment of its pathway.
Gene identifiers with a prefix, such as rqi:C1M55_27365, appear to be sequence matches in KEGG and can belong to other species.

1. 4-fluoromuconolactone lyase (decyclizing), EC 5.5.1.1
   4-Fluoromuconolactone => 3-Fluoro-cis,cis-muconate + H+  (cytosol)
   Genes: rqi:C1M55_27365

2. 5-fluoromuconolactone lactonohydrolase, EC 3.1.1.45
   5-Fluoromuconolactone + H2O <=> F- + 2 H+ + Maleylacetate  (cytosol)
   Genes: calo:Cal7507_4854 or lgl:AO203_08880 or thc:TCCBUS3UF1_17280

3. 4-fluoromuconolactone lactonohydrolase, EC 3.1.1.45
   H2O + 4-Fluoromuconolactone <=> 2 H+ + F- + Maleylacetate  (cytosol)
   Genes: calo:Cal7507_4854 or lgl:AO203_08880 or thc:TCCBUS3UF1_17280

Genes: rqi:C1M55_27365, calo:Cal7507_4854, lgl:AO203_08880, thc:TCCBUS3UF1_17280

Subsystem: Fluorobenzoate degradation